A KEGG organism pathway
Organism: Shewanella cyperi (Prokaryotes > Bacteria > other Gammaproteobacteria > Shewanella)
Genes are placed on KEGG's reference pathway by orthology. The organism may not use every step.
Only part of this genome's gene assignments is listed here.

## Reaction sequence 1
1. Nitrate => Nitrite. Nitrite + Acceptor + H2O <=> Nitrate + Reduced acceptor (R00798, EC 1.7.99.-). Catalysed by nitrate reductase (cytochrome): napA (JYB88_09610). Alternatively: 2 Ferrocytochrome + Nitrate <=> 2 Ferricytochrome + Nitrite + H2O (R03071, EC 1.9.6.1). Catalysed by nitrate reductase (cytochrome): napA.
2. Nitrite => Ammonia. Ammonia + 3 NAD+ + 2 H2O <=> Nitrite + 3 NADH + 3 H+ (R00787, EC 1.7.1.15). Catalysed by nitrite reductase (NADH) large subunit: nirB (JYB88_06985); nitrite reductase (NADH) small subunit: nirD (JYB88_06990).

## Further reactions
* Hydroxylamine => Nitrite. Hydroxylamine + H2O + 4 Ferricytochrome c <=> Nitrite + 4 Ferrocytochrome c + 5 H+ (R10164, EC 1.7.2.6). Catalysed by hydroxylamine dehydrogenase: JYB88_10420.
* Nitrite => Nitric oxide. Nitric oxide + H2O + Ferricytochrome c <=> Nitrite + Ferrocytochrome c + H+ (R00783, EC 1.7.2.1). Catalysed by nitrite reductase (NO-forming): nirK (JYB88_05605).
* Nitrite => Nitric oxide. Nitric oxide + H2O + Oxidized azurin <=> Nitrite + Reduced azurin + H+ (R00785, EC 1.7.2.1). Catalysed by nitrite reductase (NO-forming): nirK.
* Ammonia => L-Glutamine. ATP + L-Glutamate + Ammonia <=> ADP + Orthophosphate + L-Glutamine (R00253, EC 6.3.1.2). Catalysed by glutamine synthetase: JYB88_03405, glnA (JYB88_17245).
* L-Glutamate <=> Ammonia. L-Glutamate + NADP+ + H2O <=> 2-Oxoglutarate + Ammonia + NADPH + H+ (R00248, EC 1.4.1.13). Catalysed by glutamate synthase (NADPH) large chain: gltB (JYB88_03875).
* L-Glutamine => L-Glutamate. 2 L-Glutamate + NADP+ <=> L-Glutamine + 2-Oxoglutarate + NADPH + H+ (R00114, EC 1.4.1.13). Catalysed by glutamate synthase (NADPH) large chain: gltB.
* CO2 => HCO3-. HCO3- + H+ <=> CO2 + H2O (R10092, EC 4.2.1.1). Catalysed by carbonic anhydrase: can (JYB88_09485).

## Other genes on the map
* JYB88_06995: NarK family nitrate/nitrite MFS transporter [K02575]

This pathway is Nitrogen metabolism - Shewanella cyperi.
KEGG pathway scyp00910
Class: Metabolism > Energy metabolism

## Modules complete in this genome
* Dissimilatory nitrate reduction, nitrate => ammonia (M00530)
